A KEGG organism pathway
Organism: Methanosarcina flavescens (Prokaryotes > Archaea > Methanobacteriota > Methanosarcina)
Derived from the reference map by orthology, which does not show that the pathway is active here.

[Reactions]
- Daidzin => Daidzein. Daidzin + H2O <=> Daidzein + beta-D-Glucose (R13051, EC 3.2.1.21). Catalysed by beta-glucosidase: AOB57_011300.
- Genistin => Genistein. Genistin + H2O <=> Genistein + beta-D-Glucose (R13052, EC 3.2.1.21). Catalysed by beta-glucosidase: AOB57_011300.
- Isoquercitrin => Quercetin. Isoquercitrin + H2O <=> Quercetin + beta-D-Glucose (R13065, EC 3.2.1.21). Catalysed by beta-glucosidase: AOB57_011300.
- Naringenin 7-O-beta-D-glucoside => Naringenin. Naringenin 7-O-beta-D-glucoside + H2O <=> Naringenin + beta-D-Glucose (R13081, EC 3.2.1.21). Catalysed by beta-glucosidase: AOB57_011300.

Name of this pathway: Degradation of flavonoids - Methanosarcina flavescens
KEGG pathway mfz00946
Class: Metabolism > Biosynthesis of other secondary metabolites
